L-leucine biosynthesis in Tibeticola sediminis

Class: Amino-acid biosynthesis. Proteins placed by automatic annotation (unreviewed entries).

Sub-pathway: L-leucine from 3-methyl-2-oxobutanoate
Step 1 of 4: 2-isopropylmalate synthase (EC 2.3.3.13). Genes: leuA (EDC62_0133, A0A3N4UQC4)
  3-methyl-2-oxobutanoate + acetyl-CoA + H2O = (2S)-2-isopropylmalate + CoA + H(+) [RHEA:21524]
Step 2 of 4: 3-isopropylmalate dehydratase (EC 4.2.1.33). Genes: leuC (EDC62_2404, A0A3N4U1B2), leuD (EDC62_2402, A0A3N4UBQ5)
  (2R,3S)-3-isopropylmalate = (2S)-2-isopropylmalate [RHEA:32287]
Step 3 of 4: 3-isopropylmalate dehydrogenase (EC 1.1.1.85). Genes: leuB (EDC62_2401, A0A3N4US99)
  (2R,3S)-3-isopropylmalate + NAD(+) = 4-methyl-2-oxopentanoate + CO2 + NADH [RHEA:32271]
Step 4 of 4: branched-chain-amino-acid transaminase (EC 2.6.1.42). Genes: ilvE (EDC62_1768, A0A3N4U7F5)
  L-valine + 2-oxoglutarate = 3-methyl-2-oxobutanoate + L-glutamate [RHEA:24813]
  L-leucine + 2-oxoglutarate = 4-methyl-2-oxopentanoate + L-glutamate [RHEA:18321]
  L-isoleucine + 2-oxoglutarate = (S)-3-methyl-2-oxopentanoate + L-glutamate [RHEA:24801]
